One subsystem of EMBL GEMs Prochlorococcus marinus str MIT 9312, a genome-scale metabolic model of Prochlorococcus marinus str MIT 9312: 3 reactions and 4 genes.
The model file names no subsystems; reactions are grouped by the subsystem or pathway that their identifiers have in BiGG, VMH, KEGG or MetaCyc, so a group may be only a fragment of its pathway.

reaction | equation | compartment | EC | gene rule | PMID
Inorganic diphosphatase | H2O + Diphosphate → H+ + 2 Phosphate | cytosol | 3.6.1.1 | WP_011376017.1 or WP_011376071.1 or WP_011377319.1 | -
Inorganic triphosphatase | H2O + Inorganic triphosphate → H+ + Phosphate + Diphosphate | cytosol | 3.6.1.25 | WP_011376017.1 | -
Phosphoenolpyruvate carboxylase | CO2 + H2O + Phosphoenolpyruvate → H+ + Oxaloacetate + Phosphate | cytosol | 4.1.1.31 | WP_011377209.1 | -

Subsystem: Anaplerotic Reactions